Citric acid cycle in Pediococcus acidilactici ERR2221382
Subsystem of AGORA2 Pediococcus acidilactici ERR2221382, a genome-scale metabolic model of Pediococcus acidilactici ERR2221382, version 2.01. It holds 9 reactions and 6 genes.
Reactions are grouped by the subsystem they have in other AGORA2 strains.

reaction | equation | compartment | EC | gene rule | PMID
CITL: Citrate Lyase | Citrate => Acetate + Oxaloacetate | cytoplasm | 4.1.3.6 | ERR2221382.contigs.RAST.CDS.1532 or ERR2221382.contigs.RAST.CDS.1531 or ERR2221382.contigs.RAST.CDS.1533 | -
MALFADO: (S)-Malate:FAD oxidoreductase | FAD + L-malate <=> FADH2 + Oxaloacetate | cytoplasm | 1.1.5.4 | - | -
FRD2: fumarate reductase | Fumarate + Menaquinol 8 => Menaquinone 8 + Succinate | cytoplasm | 1.3.99.1 | ERR2221382.contigs.RAST.CDS.720 and unknown genes | -
SUCD1: succinate dehydrogenase | FAD + Succinate <=> FADH2 + Fumarate | cytoplasm | 1.3.5.2 | ERR2221382.contigs.RAST.CDS.720 | -
FRD3: fumarate reductase | 2-Demethylmenaquinol 8 + Fumarate => 2-Demethylmenaquinone 8 + Succinate | cytoplasm | 1.3.99.1 | unknown genes and ERR2221382.contigs.RAST.CDS.720 and unknown genes | -
SUCDi: succinate dehydrogenase (irreversible) | Ubiquinone-8 + Succinate => Fumarate + Ubiquinol-8 | cytoplasm | 1.3.5.2 | unknown gene and ERR2221382.contigs.RAST.CDS.720 and unknown genes | -
FRD7: fumarate reductase | Fumarate + Ubiquinol-8 => Ubiquinone-8 + Succinate | cytoplasm | 1.3.99.1 | - | -
FUM: Fumarase | Fumarate + H2O <=> L-malate | cytoplasm | 4.2.1.2 | ERR2221382.contigs.RAST.CDS.277 | -
ME1: malic enzyme (NAD) | L-malate + NAD+ => CO2 + NADH + Pyruvate | cytoplasm | 1.1.1.38 | ERR2221382.contigs.RAST.CDS.278 | -